Organism: Glycine soja
Source: PlantRegMap
Method: promoter motif matches that lie in conserved elements or pass the FunTFBS conservation filter

Targets with a functional binding site (FunTFBS) (15):
glysoja_009407, glysoja_015109, glysoja_020180, glysoja_021542, glysoja_027317, glysoja_027883, glysoja_034195, glysoja_034740, glysoja_036870, glysoja_037083, glysoja_039817, glysoja_040737, glysoja_043852, glysoja_044250, glysoja_047666

Targets with a motif in a conserved element (65):
glysoja_045632, glysoja_029138, glysoja_040069, glysoja_045496, glysoja_018343, glysoja_002338, glysoja_025048, glysoja_032000, glysoja_020749, glysoja_030405, glysoja_014327, glysoja_011376, glysoja_036276, glysoja_032654, glysoja_033794, glysoja_028918, glysoja_033156, glysoja_045633, glysoja_007813, glysoja_024682, glysoja_042738, glysoja_019937, glysoja_018029, glysoja_005720, glysoja_008953,
glysoja_043035, glysoja_009289, glysoja_011177, glysoja_004812, glysoja_023495, glysoja_041351, glysoja_008368, glysoja_027538, glysoja_036790, glysoja_036860, glysoja_034236, glysoja_029814, glysoja_019522, glysoja_020271, glysoja_026360, glysoja_003743, glysoja_003585, glysoja_015047, glysoja_020499, glysoja_025070, glysoja_028952, glysoja_010166, glysoja_046357, glysoja_005843, glysoja_047907,
glysoja_017573, glysoja_015840, glysoja_014261, glysoja_021664, glysoja_040500, glysoja_012935, glysoja_008810, glysoja_015018, glysoja_027233, glysoja_046219, glysoja_017125, glysoja_037400, glysoja_022459, glysoja_041287, glysoja_036153

Regulon: glysoja_015302 targets
